Ketone body metabolism

Organism: Caenorhabditis elegans
Source: Reactome R-CEL-74182; GO: obsolete ketone body metabolic process (GO:1902224)

Inferred computationally, by protein orthology, from the curated human pathway; names of forms and residue numbers follow that pathway's proteins.

Parent pathway: Metabolism of lipids
Sub-pathways:
- Synthesis of Ketone Bodies
- Ketone body catabolism

Evidence (PubMed): 21479626

Members (sub-pathways included) (5): C05C10.3, Y71G12B.10, hmgs-1, kat-1, sur-5